Acinetobacter baumannii ABUH763
===============================

Carbohydrate-active enzymes of this genome, by CAZy family (locus or protein name [GenBank protein]).
Taxonomy ID: 470
Lineage: cellular organisms; Bacteria; Pseudomonadati; Pseudomonadota; Gammaproteobacteria; Moraxellales; Moraxellaceae; Acinetobacter; Acinetobacter calcoaceticus/baumannii complex
Glycoside Hydrolases (GH) in 20 proteins; GlycosylTransferases (GT) in 22 proteins; Carbohydrate Esterases (CE) in 4 proteins; Carbohydrate-Binding Modules (CBM) in 5 proteins

GH3 (1): EP552_16435 [QAT06358.1]
GH23 (7): EP552_18055 [QAT06654.1]; EP552_08840 [QAT04977.1]; EP552_19540 [QAT07105.1]; EP552_02425 [QAT03833.1]; EP552_04180 [QAT04127.1]; EP552_19435 [QAT07084.1]; EP552_04160 [QAT04124.1]
GH23+CBM50+CBM50+CBM50+CBM50+CBM50+CBM50+CBM50+CBM50 (1): EP552_06000 [QAT04454.1]
GH24 (1): EP552_08880 [QAT04984.1]
GH25 (1): EP552_18010 [QAT06645.1]
GH103 (2): EP552_13195 (MltB) [QAT05777.1]; EP552_18955 [QAT06807.1]
GH108 (3): EP552_06475 [QAT04538.1]; EP552_06540 (fragment) [QAT04549.1]; EP552_13400 [QAT05815.1]
GHnc (3): EP552_13435 [QAT05822.1]; EP552_04650 (MltG) [QAT04214.1]; EP552_13200 [QAT05778.1]
GT2 (7): EP552_16335 [QAT06340.1]; EP552_18640 [QAT06754.1]; EP552_04870 [QAT04250.1]; EP552_12745 [QAT05697.1]; EP552_14260 (PgaC) [QAT05972.1]; EP552_12400 (PgaC) [QAT05632.1]; EP552_04350 [QAT04158.1]
GT4 (4): EP552_18645 [QAT06755.1]; EP552_02825 [QAT03902.1]; EP552_16745 [QAT06417.1]; EP552_16425 [QAT06991.1]
GT19 (1): EP552_09250 [QAT05052.1]
GT20 (1): EP552_15010 (fragment) [QAT06971.1]
GT25 (1): EP552_02835 [QAT03904.1]
GT28 (1): EP552_00795 (MurG) [QAT03542.1]
GT30 (1): EP552_00915 [QAT03566.1]
GT51 (3): EP552_14010 (MtgA) [QAT05927.1]; EP552_13020 (MrcB) [QAT05745.1]; EP552_01550 [QAT03676.1]
GT119 (2): EP552_13190 (RodA) [QAT05776.1]; EP552_17680 (FtsW) [QAT06582.1]
GT122 (1): EP552_18650 [QAT06756.1]
CE4 (2): EP552_12405 (PgaB) [QAT05633.1]; EP552_00725 (PuuE) [QAT03529.1]
CE4+GH153 (1): EP552_14265 (PgaB) [QAT05973.1]
CE11 (1): EP552_00825 [QAT03548.1]
CBM50 (3): EP552_05155 [QAT04305.1]; EP552_14925 (LysM) [QAT06094.1]; EP552_18125 [QAT06663.1]
CBM50+CBM50 (1): EP552_00645 [QAT03513.1]